One subsystem of 2518162.3 (emmamglass/ProbioticsAndWomensHealth), a genome-scale metabolic model of Peptacetobacter hominis: 5 reactions and 3 genes.
The model file names no subsystems; reactions are grouped by the subsystem or pathway that their identifiers have in BiGG, VMH, KEGG or MetaCyc, so a group may be only a fragment of its pathway.
Gene identifiers with a prefix, such as phx:KGNDJEFE_01326, appear to be sequence matches in KEGG and can belong to other species.

reaction | equation | compartment | EC | gene rule | PMID
(5-Glutamyl)-peptide:amino-acid 5-glutamyltransferase | R-S-Glutathione + H2O <=> R-S-Cysteinylglycine + L-Glutamate | cytosol | 2.3.2.2 | phx:KGNDJEFE_01326 | -
Glutathione Gamma-Glutamylaminopeptidase | H2O + GSH <=> L-Glutamate + Cys-Gly | cytosol | 2.3.2.2, 3.4.19.13 | phx:KGNDJEFE_01326 | -
L-cysteinylglycine dipeptidase | Cys-Gly + H2O <=> L-Cysteine + Glycine | cytosol | 3.4.11.1, 3.4.11.2, 3.4.11.23 | phx:KGNDJEFE_02101 or tav:G4V39_07670 | -
Cytosol Aminopeptidase | R-S-Cysteinylglycine + H2O <=> R-S-Alanine + Glycine | cytosol | 3.4.11.1, 3.4.11.2, 3.4.11.23 | phx:KGNDJEFE_02101 or tav:G4V39_07670 | -
Glutathione:L-Amino-Acid 5-Glutamyltransferase | L-Amino acid + GSH <=> (5-L-Glutamyl)-L-amino acid + Cys-Gly | cytosol | 2.3.2.2 | phx:KGNDJEFE_01326 | -

Subsystem: Glutathione metabolism